N(7)-methylguanine-tRNA biosynthesis in Allosphingosinicella humi

Class: tRNA modification. Proteins placed by automatic annotation (unreviewed entries).

Member: tRNA (guanine(46)-N(7))-methyltransferase (EC 2.1.1.33). Genes: trmB (DF286_07070, A0A2U2J2T9)
  guanosine(46) in tRNA + S-adenosyl-L-methionine = N(7)-methylguanosine(46) in tRNA + S-adenosyl-L-homocysteine [RHEA:42708]
